Pathway: Carbon fixation in photosynthetic organisms - Dichelobacter nodosus
KEGG pathway dno00710
Organism: Dichelobacter nodosus (Prokaryotes > Bacteria > other Gammaproteobacteria > Dichelobacter)
Projected from a reference pathway through KEGG orthologs, so not all of it need apply to this organism.
Class: Metabolism > Energy metabolism

Reductive pentose phosphate cycle (Calvin cycle) (module M00165, partly present):
(1) CO2 + D-Ribulose 1,5-bisphosphate => 3-Phospho-D-glycerate. Reaction R00024. No gene is listed for this step.
(2) 3-Phospho-D-glycerate => 3-Phospho-D-glyceroyl phosphate. ATP + 3-Phospho-D-glycerate <=> ADP + 3-Phospho-D-glyceroyl phosphate (R01512, EC 2.7.2.3). Catalysed by phosphoglycerate kinase: pgk (DNO_1036).
(3) 3-Phospho-D-glyceroyl phosphate => D-Glyceraldehyde 3-phosphate. D-Glyceraldehyde 3-phosphate + Orthophosphate + NAD+ <=> 3-Phospho-D-glyceroyl phosphate + NADH + H+ (R01061, EC 1.2.1.12). Catalysed by glyceraldehyde 3-phosphate dehydrogenase (phosphorylating): gap (DNO_0092).
(4) D-Glyceraldehyde 3-phosphate <=> Glycerone phosphate (R01015, EC 5.3.1.1). Catalysed by triosephosphate isomerase (TIM): tpiA (DNO_0814).
(5) D-Glyceraldehyde 3-phosphate + Glycerone phosphate => D-Fructose 1,6-bisphosphate. D-Fructose 1,6-bisphosphate <=> Glycerone phosphate + D-Glyceraldehyde 3-phosphate (R01068, EC 4.1.2.13). Catalysed by fructose-bisphosphate aldolase, class II: fba (DNO_0166).
(6) D-Fructose 1,6-bisphosphate => D-Fructose 6-phosphate. D-Fructose 1,6-bisphosphate + H2O <=> D-Fructose 6-phosphate + Orthophosphate (R00762, EC 3.1.3.11). Catalysed by fructose-1,6-bisphosphatase I: fbp (DNO_0468).
(7) D-Fructose 6-phosphate + D-Glyceraldehyde 3-phosphate <=> D-Erythrose 4-phosphate + D-Xylulose 5-phosphate (R01067, EC 2.2.1.1). Catalysed by transketolase: tkt (DNO_1035).
(8) D-Erythrose 4-phosphate + Glycerone phosphate => Sedoheptulose 1,7-bisphosphate. Sedoheptulose 1,7-bisphosphate <=> Glycerone phosphate + D-Erythrose 4-phosphate (R01829, EC 4.1.2.13). Catalysed by fructose-bisphosphate aldolase, class II: fba.
(9) From the product of step 7: D-Erythrose 4-phosphate + D-Fructose 6-phosphate => Sedoheptulose 7-phosphate + D-Glyceraldehyde 3-phosphate. Reaction R08575. No gene is listed for this step.
(10) From the product of step 8: Sedoheptulose 1,7-bisphosphate => Sedoheptulose 7-phosphate. Reaction R01845. No gene is listed for this step.
(11) Sedoheptulose 7-phosphate + D-Glyceraldehyde 3-phosphate <=> D-Ribose 5-phosphate + D-Xylulose 5-phosphate (R01641, EC 2.2.1.1). Catalysed by transketolase: tkt.
(12) D-Ribose 5-phosphate <=> D-Ribulose 5-phosphate (R01056, EC 5.3.1.6). Catalysed by ribose 5-phosphate isomerase A: rpiA (DNO_0522).
(13) From the product of step 11: D-Xylulose 5-phosphate => D-Ribulose 5-phosphate. D-Ribulose 5-phosphate <=> D-Xylulose 5-phosphate (R01529, EC 5.1.3.1). Catalysed by ribulose-phosphate 3-epimerase: rpe (DNO_0540).
(14) D-Ribulose 5-phosphate => D-Ribulose 1,5-bisphosphate. Reaction R01523. No gene is listed for this step.

Further reactions:
  (S)-Malate <=> Pyruvate + CO2. (S)-Malate + NADP+ <=> Pyruvate + CO2 + NADPH + H+ (R00216, EC 1.1.1.40). Catalysed by malate dehydrogenase (oxaloacetate-decarboxylating)(NADP+): maeB (DNO_0020).

Compounds on the reference map, across all species:
H2O; CO2; Pyruvate; Oxaloacetate; L-Alanine; L-Aspartate; Phosphoenolpyruvate; D-Fructose 6-phosphate; Glycerone phosphate; D-Ribose 5-phosphate; D-Glyceraldehyde 3-phosphate; (S)-Malate; 3-Phospho-D-glycerate; D-Ribulose 5-phosphate; D-Xylulose 5-phosphate; 3-Phospho-D-glyceroyl phosphate; D-Erythrose 4-phosphate; D-Fructose 1,6-bisphosphate; Sedoheptulose 1,7-bisphosphate; D-Ribulose 1,5-bisphosphate; Sedoheptulose 7-phosphate

Related pathways:
  Glycolysis / Gluconeogenesis; Phenylalanine, tyrosine and tryptophan biosynthesis; Glyoxylate and dicarboxylate metabolism; Other carbon fixation pathways
